Pathway: Biotin metabolism - Ochrobactrum sp. MT180101
KEGG pathway ocr00780
Organism: Ochrobactrum sp. MT180101 (Prokaryotes > Bacteria > Alphaproteobacteria > Ochrobactrum)
Derived from the reference map by orthology, which does not show that the pathway is active here.
Class: Metabolism > Metabolism of cofactors and vitamins

Biotin biosynthesis, pimeloyl-ACP/CoA => biotin (module M00123, complete in this genome)
Step 1: Pimeloyl-[acyl-carrier protein] => 8-Amino-7-oxononanoate. Pimeloyl-[acyl-carrier protein] + L-Alanine <=> 8-Amino-7-oxononanoate + Acyl-carrier protein + CO2 (R10124, EC 2.3.1.47). Catalysed by 8-amino-7-oxononanoate synthase: HGK82_17180.
Step 2: New starting compound: Pimeloyl-CoA => 8-Amino-7-oxononanoate. Pimeloyl-CoA + L-Alanine <=> 8-Amino-7-oxononanoate + CoA + CO2 (R03210, EC 2.3.1.47). Catalysed by 8-amino-7-oxononanoate synthase: HGK82_17180.
Step 3: 8-Amino-7-oxononanoate => 7,8-Diaminononanoate. S-Adenosyl-L-methionine + 8-Amino-7-oxononanoate <=> S-Adenosyl-4-methylthio-2-oxobutanoate + 7,8-Diaminononanoate (R03231, EC 2.6.1.62). Catalysed by adenosylmethionine---8-amino-7-oxononanoate aminotransferase: HGK82_17170.
Step 4: 7,8-Diaminononanoate => Dethiobiotin. ATP + 7,8-Diaminononanoate + CO2 <=> ADP + Orthophosphate + Dethiobiotin (R03182, EC 6.3.3.3). Catalysed by dethiobiotin synthetase: bioD (HGK82_17175).
Step 5: Dethiobiotin => Biotin. Dethiobiotin + Sulfur donor + 2 S-Adenosyl-L-methionine + 2 e- + 2 H+ <=> Biotin + 2 L-Methionine + 2 5'-Deoxyadenosine (R01078, EC 2.8.1.6). Catalysed by biotin synthase: bioB (HGK82_17185).

Pimeloyl-ACP biosynthesis, BioC-BioH pathway, malonyl-ACP => pimeloyl-ACP (module M00572, partly present)
Step 1: Malonyl-[acyl-carrier protein] => Malonyl-[acp] methyl ester. Reaction R09543. No gene is listed for this step.
Step 2: Malonyl-[acp] methyl ester => 3-Ketoglutaryl-[acp] methyl ester. Malonyl-[acp] methyl ester + Malonyl-[acyl-carrier protein] <=> 3-Ketoglutaryl-[acp] methyl ester + CO2 + Acyl-carrier protein (R10115, EC 2.3.1.179, 2.3.1.41). Catalysed by 3-oxoacyl-[acyl-carrier-protein] synthase I: fabB (HGK82_12280); 3-oxoacyl-[acyl-carrier-protein] synthase II: fabF (HGK82_02145), HGK82_04270, HGK82_04275.
Step 3: 3-Ketoglutaryl-[acp] methyl ester => 3-Hydroxyglutaryl-[acp] methyl ester. 3-Ketoglutaryl-[acp] methyl ester + NADPH + H+ <=> 3-Hydroxyglutaryl-[acp] methyl ester + NADP+ (R10116, EC 1.1.1.100). Catalysed by 3-oxoacyl-[acyl-carrier protein] reductase: fabG (HGK82_02135), HGK82_04790, HGK82_05410, HGK82_09555, HGK82_11585, fabG (HGK82_16905), HGK82_19730, HGK82_22560, HGK82_23510, HGK82_23535, HGK82_23540.
Step 4: 3-Hydroxyglutaryl-[acp] methyl ester => Enoylglutaryl-[acp] methyl ester. 3-Hydroxyglutaryl-[acp] methyl ester <=> Enoylglutaryl-[acp] methyl ester + H2O (R10117, EC 4.2.1.59). Catalysed by 3-hydroxyacyl-[acyl-carrier-protein] dehydratase: fabZ (HGK82_05720).
Step 5: Enoylglutaryl-[acp] methyl ester => Glutaryl-[acp] methyl ester. Enoylglutaryl-[acp] methyl ester + NADPH + H+ <=> Glutaryl-[acp] methyl ester + NADP+ (R10118, EC 1.3.1.10). Catalysed by enoyl-[acyl-carrier protein] reductase I: fabI (HGK82_01955), fabI (HGK82_12275).
Step 6: Glutaryl-[acp] methyl ester => 3-Ketopimeloyl-[acp] methyl ester. Glutaryl-[acp] methyl ester + Malonyl-[acyl-carrier protein] <=> 3-Ketopimeloyl-[acp] methyl ester + CO2 + Acyl-carrier protein (R10119, EC 2.3.1.179, 2.3.1.41). Catalysed by 3-oxoacyl-[acyl-carrier-protein] synthase I: fabB; 3-oxoacyl-[acyl-carrier-protein] synthase II: fabF, HGK82_04270, HGK82_04275.
Step 7: 3-Ketopimeloyl-[acp] methyl ester => 3-Hydroxypimeloyl-[acp] methyl ester. 3-Ketopimeloyl-[acp] methyl ester + NADPH + H+ <=> 3-Hydroxypimeloyl-[acp] methyl ester + NADP+ (R10120, EC 1.1.1.100). Catalysed by 3-oxoacyl-[acyl-carrier protein] reductase: fabG, HGK82_04790, HGK82_05410, HGK82_09555, HGK82_11585, HGK82_19730, HGK82_22560, HGK82_23510, HGK82_23535, HGK82_23540.
Step 8: 3-Hydroxypimeloyl-[acp] methyl ester => Enoylpimeloyl-[acp] methyl ester. 3-Hydroxypimeloyl-[acp] methyl ester <=> Enoylpimeloyl-[acp] methyl ester + H2O (R10121, EC 4.2.1.59). Catalysed by 3-hydroxyacyl-[acyl-carrier-protein] dehydratase: fabZ.
Step 9: Enoylpimeloyl-[acp] methyl ester => Pimeloyl-[acyl-carrier protein] methyl ester. Enoylpimeloyl-[acp] methyl ester + NADPH + H+ <=> Pimeloyl-[acyl-carrier protein] methyl ester + NADP+ (R10122, EC 1.3.1.10). Catalysed by enoyl-[acyl-carrier protein] reductase I: fabI.
Step 10: Pimeloyl-[acyl-carrier protein] methyl ester => Pimeloyl-[acyl-carrier protein]. Reaction R09725. No gene is listed for this step.

Further reactions
- 8-Amino-7-(carboxyamino)nonanoate => Dethiobiotin. 8-Amino-7-(carboxyamino)nonanoate + ATP <=> Dethiobiotin + ADP + Orthophosphate (R12934, EC 6.3.3.3). Catalysed by dethiobiotin synthetase: bioD.
- Biotin => Biotinyl-5'-AMP. ATP + Biotin <=> Diphosphate + Biotinyl-5'-AMP (R01074, EC 6.3.4.15). Catalysed by BirA family transcriptional regulator, biotin operon repressor / biotin---[acetyl-CoA-carboxylase] ligase: HGK82_04095.
- Biotinyl-5'-AMP => Holo-[carboxylase]. Biotinyl-5'-AMP + Apo-[carboxylase] <=> AMP + Holo-[carboxylase] (R05145, EC 6.3.4.15). Catalysed by BirA family transcriptional regulator, biotin operon repressor / biotin---[acetyl-CoA-carboxylase] ligase: HGK82_04095.

Modules complete in this genome
- Biotin biosynthesis, pimeloyl-ACP/CoA => biotin (M00123)
